Organism: Triticum timopheevii subsp. timopheevii

Inferred computationally, by protein orthology, from the curated rice pathway; names of forms and residue numbers follow that pathway's proteins.

Steps, following the curated links (steps without a link are placed after those that make their inputs):

Reaction 1: Conversion of allantoin to allantoate
Reaction: H2O + allantoin [endoplasmic reticulum lumen] => allantoate [endoplasmic reticulum lumen]
Enzyme or catalyst: Homologues of Allantoinase [endoplasmic reticulum lumen], allantoinase activity (EC 3.5.2.5)
Where:
  allantoate = allantoic acid
  Homologues of Allantoinase = any of Tritim_EIv0.3_0308090, Tritim_EIv0.3_0445940
Leads to: step 2

Reaction 2: Conversion of allantoate to ureidoglycine
Reaction: H2O + allantoate [endoplasmic reticulum lumen] => S-ureidoglycine [endoplasmic reticulum lumen] + CO2 [endoplasmic reticulum lumen] + NH4+ [endoplasmic reticulum lumen]
Enzyme or catalyst: Homologues of Allantoate amidohydrolase [endoplasmic reticulum lumen], allantoate deiminase activity (EC 3.5.3.9)
Where:
  S-ureidoglycine = (S)-2-ureidoglycine zwitterion
  Homologues of Allantoate amidohydrolase = any of Tritim_EIv0.3_1615590, Tritim_EIv0.3_1475490, Tritim_EIv0.3_1615610
Leads to: step 3

Reaction 3: Conversion of ureidoglycine to ureidoglycolate
Reaction: S-ureidoglycine [endoplasmic reticulum lumen] + H2O => S-(-)-Ureidoglycolate [endoplasmic reticulum lumen] + NH4+ [endoplasmic reticulum lumen]
Enzyme or catalyst: Tritim_EIv0.3_0239800 [endoplasmic reticulum lumen], ureidoglycine aminohydrolase activity (EC 3.5.3.26)
Where:
  S-(-)-Ureidoglycolate = (-)-ureidoglycolic acid
Leads to: step 4

Reaction 4: Conversion of ureidoglycolate to glyoxylate
Reaction: H2O + S-(-)-Ureidoglycolate [endoplasmic reticulum lumen] => glyoxylate [endoplasmic reticulum lumen] + CO2 [endoplasmic reticulum lumen] + NH4+ [endoplasmic reticulum lumen]
Enzyme or catalyst: Homologues of Ureidoglycolate hydrolase [endoplasmic reticulum lumen], ureidoglycolate hydrolase activity (EC 3.5.1.116)
Where:
  glyoxylate = glyoxylic acid
  Homologues of Ureidoglycolate hydrolase = any of Tritim_EIv0.3_0927990, Tritim_EIv0.3_1051510
Leads to: step 5

Reaction 5: Conversion of glyoxylate to 2-hydroxy-3-oxopropanoic acid
Reaction: glyoxylate => 2-hydroxy-3-oxopropanoic acid + CO2
Takes place in: plastid stroma
Enzyme or catalyst: Homologues of tartronate-semialdehyde synthase, tartronate-semialdehyde synthase activity (EC 4.1.1.47)
Where:
  Homologues of tartronate-semialdehyde synthase = any of Tritim_EIv0.3_0580620, Tritim_EIv0.3_0474990, Tritim_EIv0.3_0475010, Tritim_EIv0.3_0580720

Reaction 6: Conversion of glycerate to 3-phosphoglycerate
Reaction: D-glycerate + ATP => ADP + 3PG
Takes place in: plastid stroma
Enzyme or catalyst: Homologues of Glycerate kinase [chloroplast], glycerate kinase activity (EC 2.7.1.31)
Where:
  D-glycerate = D-glyceric acid
  3PG = 3-phosphonato-D-glycerate(3-)
  Homologues of Glycerate kinase = any of Tritim_EIv0.3_0517670, Tritim_EIv0.3_0619910

Genes (14): Tritim_EIv0.3_0239800, Tritim_EIv0.3_0308090, Tritim_EIv0.3_0445940, Tritim_EIv0.3_0474990, Tritim_EIv0.3_0475010, Tritim_EIv0.3_0517670, Tritim_EIv0.3_0580620, Tritim_EIv0.3_0580720, Tritim_EIv0.3_0619910, Tritim_EIv0.3_0927990, Tritim_EIv0.3_1051510, Tritim_EIv0.3_1475490, Tritim_EIv0.3_1615590, Tritim_EIv0.3_1615610

Name of the pathway: Allantoin degradation
Plant Reactome R-TTI-1119502; GO: allantoin catabolic process (GO:0000256)

Parent pathway: Amine and polyamine biosynthesis